EMBL GEMs Paracoccus sediminis DSM 26170: Pentose and glucuronate interconversions
Organism: Paracoccus sediminis DSM 26170
3 reactions and 2 genes.
The model file names no subsystems; reactions are grouped by the subsystem or pathway that their identifiers have in BiGG, VMH, KEGG or MetaCyc, so a group may be only a fragment of its pathway.

1. Ribitol transport in via proton symporter
   H+ [extracellular space] + Ribitol [extracellular space] -> H+ [cytosol] + Ribitol [cytosol]

2. Ribitol dehydrogenase, EC 1.1.1.56
   NAD+ + Ribitol <-> H+ + NADH + D-Ribulose  (cytosol)
   Genes: WP_089389280.1

3. RBK Dr, EC 2.7.1.16, 2.7.1.47
   ATP + D-Ribulose -> ADP + H+ + D-Ribulose 5-phosphate  (cytosol)
   Genes: WP_089389279.1

Genes: WP_089389279.1, WP_089389280.1